Gut microbiome atlas model msp_1219: Riboflavin metabolism
Organism: Veillonella rogosae (metagenomic species pangenome msp_1219)
10 reactions.
The model file names no subsystems; reactions are grouped by the subsystem or pathway that their identifiers have in BiGG, VMH, KEGG or MetaCyc, so a group may be only a fragment of its pathway.

1. GTP 7,8-8,9-dihydrolase (pyrophosphate-forming), EC 3.5.4.25
   3 H2O + GTP → PPi + Formate + H+ + 2,5-Diamino-6-(5'-phosphoribosylamino)-4-pyrimidineone  (cytosol)

2. 2,5-Diamino-6-hydroxy-4-(5-phosphoribosylamino)-pyrimidine, EC 3.5.4.26
   H2O + H+ + 2,5-Diamino-6-(5'-phosphoribosylamino)-4-pyrimidineone → NH3 + 5-Amino-6--5-phosphoribosylaminouracil  (cytosol)

3. 5-amino-6-(5-phosphoribitylamino)uracil:NADP+ 1'-oxidoreductase, EC 1.1.1.193
   NADPH + H+ + 5-Amino-6--5-phosphoribosylaminouracil → NADP + 5-Amino-6--5-phosphoribitylaminouracil  (cytosol)

4. pyrimidine phosphatase, EC 3.1.3.-
   H2O + 5-Amino-6--5-phosphoribitylaminouracil → Phosphate + H+ + 4--1-D-Ribitylamino-5-aminouracil  (cytosol)

5. 6,7-Dimethyl-8-(1-D-ribityl)lumazine:6,7-dimethyl-8-(1-D-ribityl), EC 2.5.1.9
   4--1-D-Ribitylamino-5-aminouracil + 3-4-dihydroxy-2-butanone4-phosphate ⇌ 2 H2O + Phosphate + H+ + 6-7-Dimethyl-8--1-D-ribityllumazine  (cytosol)

6. 6,7-Dimethyl-8-(1-D-ribityl)lumazine:6,7-dimethyl-8-(1-D-ribityl), EC 2.5.1.9
   2 6-7-Dimethyl-8--1-D-ribityllumazine → Riboflavin + 4--1-D-Ribitylamino-5-aminouracil  (cytosol)

7. ATP:riboflavin 5'-phosphotransferase, EC 2.7.1.26
   ATP + Riboflavin → ADP + FMN  (cytosol)

8. ATP:FMN adenylyltransferase, EC 2.7.7.2
   ATP + FMN → PPi + FAD  (cytosol)

9. Riboflavin-5-phosphate phosphohydrolase (acid optimum), EC 3.1.3.2
   H2O + FMN → Phosphate + H+ + Riboflavin  (cytosol)

10. 3,4-Dihydroxy-2-butanone 4-phosphate synthase, EC 4.1.99.12
   D-Ribulose5-phosphate → Formate + H+ + 3-4-dihydroxy-2-butanone4-phosphate  (cytosol)